Phytohormone action > jasmonic acid > biosynthesis > phospholipase A (DAD1)
Coffea canephora, MapMan bin assignment (PLAZA 5.0)

Identifier: 11.7.1.1
Parent bin: Phytohormone action > jasmonic acid > biosynthesis

Genes assigned to this bin (1):
- Cc02_g25130
